Organism: Metarhizium guizhouense ARSEF 977. Proteins placed by automatic annotation (unreviewed entries).

Member: 2-methoxy-6-polyprenyl-1,4-benzoquinol methylase (EC 2.1.1.201). Genes: COQ5 (MGU_00729, A0A0B4GZZ2)
  a 2-methoxy-6-(all-trans-polyprenyl)benzene-1,4-diol + S-adenosyl-L-methionine = a 5-methoxy-2-methyl-3-(all-trans-polyprenyl)benzene-1,4-diol + S-adenosyl-L-homocysteine + H(+) [RHEA:28286]
Member: 3-demethylubiquinol 3-O-methyltransferase (EC 2.1.1.64); polyprenyldihydroxybenzoate methyltransferase (EC 2.1.1.114). Genes: COQ3 (MGU_00452, A0A0B4HBN0)
  a 3-demethylubiquinol + S-adenosyl-L-methionine = a ubiquinol + S-adenosyl-L-homocysteine + H(+) [RHEA:44380]
  a 3-demethylubiquinone + S-adenosyl-L-methionine = a ubiquinone + S-adenosyl-L-homocysteine [RHEA:81215]
  a 3,4-dihydroxy-5-(all-trans-polyprenyl)benzoate + S-adenosyl-L-methionine = a 4-hydroxy-3-methoxy-5-(all-trans-polyprenyl)benzoate + S-adenosyl-L-homocysteine + H(+) [RHEA:44452]
Member: 3-demethoxyubiquinol 3-hydroxylase (EC 1.14.99.60). Genes: COQ7 (MGU_02266, A0A0B4I9L0)
  a 5-methoxy-2-methyl-3-(all-trans-polyprenyl)benzene-1,4-diol + AH2 + O2 = a 3-demethylubiquinol + A + H2O [RHEA:50908]
Member: 4-hydroxy-3-methoxy-5-polyprenylbenzoate decarboxylase (EC 4.1.1.130). Genes: COQ4 (MGU_03392, A0A0B4GQ02)
  a 4-hydroxy-3-methoxy-5-(all-trans-polyprenyl)benzoate + H(+) = a 2-methoxy-6-(all-trans-polyprenyl)phenol + CO2 [RHEA:81179]
Member: 4-hydroxy-3-polyprenylbenzoate 5-hydroxylase (EC 1.14.15.45); 2-methoxy-6-polyprenylphenol 4-hydroxylase (EC 1.14.15.46). Genes: COQ6 (MGU_02976, A0A0B4HK23)
  a 4-hydroxy-3-(all-trans-polyprenyl)benzoate + 2 reduced [2Fe-2S]-[ferredoxin] + O2 + 2 H(+) = a 3,4-dihydroxy-5-(all-trans-polyprenyl)benzoate + 2 oxidized [2Fe-2S]-[ferredoxin] + H2O [RHEA:81195]
  a 2-methoxy-6-(all-trans-polyprenyl)phenol + 2 reduced [2Fe-2S]-[ferredoxin] + O2 + 2 H(+) = a 2-methoxy-6-(all-trans-polyprenyl)benzene-1,4-diol + 2 oxidized [2Fe-2S]-[ferredoxin] + H2O [RHEA:81183]
Other members. Genes: MGU_00118 (A0A0B4ICL3)

Pathway: ubiquinone biosynthesis (cofactor biosynthesis) in Metarhizium guizhouense ARSEF 977.
